Leukotriene B4 biosynthesis in Cairina moschata

Class: Lipid metabolism. Proteins placed by automatic annotation (unreviewed entries).

Member: leukotriene-A4 hydrolase (EC 3.3.2.6). Genes: ENSCMMG00000003695.1 (A0A8C3BII9)
  leukotriene A4 + H2O = leukotriene B4 [RHEA:22324]
